# Cell wall organisation > cutin and suberin > cuticular lipid formation > omega-hydroxy fatty acyl dehydrogenase

Organism: Aegilops tauschii
Source: MapMan bin assignment (PLAZA 5.0)

Genes assigned to this bin (1):
- AET5Gv20474500

Identifier: 21.9.1.4
Parent bin: Cell wall organisation > cutin and suberin > cuticular lipid formation
